Pyridoxal phosphate biosynthesis in Candidatus Thioglobus autotrophicus

Genome GCF_001293165.1 (Gammaproteobacteria); 4 of 8 orthologous groups present.

- dxs, Deoxyxylulose-5-phosphate synthase (COG1154; EC 2.2.1.7): SP60_RS01050 (WP_082319610.1, 600 aa)
  D-glyceraldehyde 3-phosphate + pyruvate + H(+) = 1-deoxy-D-xylulose 5-phosphate + CO2
- pdxA, 4-hydroxy-L-threonine phosphate dehydrogenase PdxA (COG1995; EC 1.1.1.262): SP60_RS07945 (WP_053952118.1, 320 aa)
  4-(phosphooxy)-L-threonine + NAD(+) = 3-amino-2-oxopropyl phosphate + CO2 + NADH
- pdxJ, Pyridoxine 5'-phosphate synthase PdxJ (COG0854; EC 2.6.99.2): SP60_RS07385 (WP_053952014.1, 241 aa)
  3-amino-2-oxopropyl phosphate + 1-deoxy-D-xylulose 5-phosphate = pyridoxine 5'-phosphate + phosphate + 2 H2O + H(+)
- pdxH, Pyridoxine/pyridoxamine 5'-phosphate oxidase (COG0259; EC 1.4.3.5): SP60_RS00570 (WP_053952171.1, 210 aa)
  (1) pyridoxamine 5'-phosphate + O2 + H2O = pyridoxal 5'-phosphate + H2O2 + NH4(+). (2) pyridoxine 5'-phosphate + O2 = pyridoxal 5'-phosphate + H2O2
Not found in this genome: PdxB (COG1052), pdxK (COG2240), SNZ1 (COG0214), SNZ2 (COG0311)
